Pentose and glucuronate interconversions - Dehalococcoides sp. UCH007
KEGG pathway duc00040
Organism: Dehalococcoides sp. UCH007 (Prokaryotes > Bacteria > Chloroflexota > Dehalococcoides)
The steps and any description are KEGG's general ones. This genome's genes are matched to them by orthology.
Class: Metabolism > Carbohydrate metabolism

Reactions:
* Xylitol <=> D-Xylulose. Xylitol + NAD+ <=> D-Xylulose + NADH + H+ (R01896, EC 1.1.1.14). Catalysed by L-iditol 2-dehydrogenase: UCH007_01090.
* 2-Dehydro-3-deoxy-D-gluconate <=> (4S)-4,6-Dihydroxy-2,5-dioxohexanoate. 2-Dehydro-3-deoxy-D-gluconate + NAD+ <=> (4S)-4,6-Dihydroxy-2,5-dioxohexanoate + NADH + H+ (R01542, EC 1.1.1.127). Catalysed by 2-dehydro-3-deoxy-D-gluconate 5-dehydrogenase: UCH007_06130.
* D-Ribulose 5-phosphate <=> D-Xylulose 5-phosphate (R01529, EC 5.1.3.1). Catalysed by ribulose-phosphate 3-epimerase: rpe (UCH007_05630).
* D-Ribulose 1-phosphate <=> Glycerone phosphate + Glycolaldehyde (R12696, EC 4.1.2.17). Catalysed by L-fuculose-phosphate aldolase: fucA (UCH007_15080).
